Glycolysis / Gluconeogenesis - Pectobacterium actinidiae
KEGG pathway pacb00010
Organism: Pectobacterium actinidiae (Prokaryotes > Bacteria > Enterobacteria > Pectobacterium)
Derived from the reference map by orthology, which does not show that the pathway is active here.
Class: Metabolism > Carbohydrate metabolism

Glycolysis is the process of converting glucose into pyruvate and generating small amounts of ATP (energy) and NADH (reducing power). It is a central pathway that produces important precursor metabolites: six-carbon compounds of glucose-6P and fructose-6P and three-carbon compounds of glycerone-P, glyceraldehyde-3P, glycerate-3P, phosphoenolpyruvate, and pyruvate. Acetyl-CoA, another important precursor metabolite, is produced by oxidative decarboxylation of pyruvate. When the enzyme genes of this pathway are examined in completely sequenced genomes, the reaction steps of three-carbon compounds from glycerone-P to pyruvate form a conserved core module, which is found in almost all organisms and which sometimes contains operon structures in bacterial genomes. Gluconeogenesis is a synthesis pathway of glucose from noncarbohydrate precursors. It is essentially a reversal of glycolysis with minor variations of alternative paths.

## Glycolysis (Embden-Meyerhof pathway), glucose => pyruvate (module M00001, complete in this genome)
(1) alpha-D-Glucose => alpha-D-Glucose 6-phosphate. ATP + alpha-D-Glucose <=> ADP + alpha-D-Glucose 6-phosphate (R01786, EC 2.7.1.2). Catalysed by glucokinase: glk (M9782_08985).
(2) alpha-D-Glucose 6-phosphate <=> D-Fructose 6-phosphate (R13199, EC 5.3.1.9). Catalysed by glucose-6-phosphate isomerase: pgi (M9782_21165).
(3) D-Fructose 6-phosphate => D-Fructose 1,6-bisphosphate. ATP + D-Fructose 6-phosphate <=> ADP + D-Fructose 1,6-bisphosphate (R00756, EC 2.7.1.11). Catalysed by 6-phosphofructokinase 1: pfkA (M9782_01145), M9782_12335.
(4) D-Fructose 1,6-bisphosphate <=> Glycerone phosphate + D-Glyceraldehyde 3-phosphate (R01068, EC 4.1.2.13). Catalysed by fructose-bisphosphate aldolase, class II: M9782_03985, M9782_03990, fbaA (M9782_20790).
(5) Glycerone phosphate <=> D-Glyceraldehyde 3-phosphate. D-Glyceraldehyde 3-phosphate <=> Glycerone phosphate (R01015, EC 5.3.1.1). Catalysed by triosephosphate isomerase (TIM): tpiA (M9782_01080), M9782_06385.
(6) D-Glyceraldehyde 3-phosphate <=> 3-Phospho-D-glyceroyl phosphate. D-Glyceraldehyde 3-phosphate + Orthophosphate + NAD+ <=> 3-Phospho-D-glyceroyl phosphate + NADH + H+ (R01061, EC 1.2.1.12). Catalysed by glyceraldehyde 3-phosphate dehydrogenase (phosphorylating): gapA (M9782_12375).
(7) 3-Phospho-D-glyceroyl phosphate <=> 3-Phospho-D-glycerate. ATP + 3-Phospho-D-glycerate <=> ADP + 3-Phospho-D-glyceroyl phosphate (R01512, EC 2.7.2.3). Catalysed by phosphoglycerate kinase: pgk (M9782_20795).
(8) 3-Phospho-D-glycerate <=> 2-Phospho-D-glycerate. 2-Phospho-D-glycerate <=> 3-Phospho-D-glycerate (R01518, EC 5.4.2.11). Catalysed by 2,3-bisphosphoglycerate-dependent phosphoglycerate mutase: gpmA (M9782_08890); 2,3-bisphosphoglycerate-dependent phosphoglycerate mutase: gpmB (M9782_20720).
(9) 2-Phospho-D-glycerate <=> Phosphoenolpyruvate. 2-Phospho-D-glycerate <=> Phosphoenolpyruvate + H2O (R00658, EC 4.2.1.11). Catalysed by enolase 1/2/3: eno (M9782_19320).
(10) Phosphoenolpyruvate => Pyruvate. ATP + Pyruvate <=> ADP + Phosphoenolpyruvate (R00200, EC 2.7.1.40). Catalysed by pyruvate kinase: pyk (M9782_11700), pykF (M9782_14775).

## Gluconeogenesis, oxaloacetate => fructose-6P (module M00003, complete in this genome)
(1) Oxaloacetate => Phosphoenolpyruvate. ATP + Oxaloacetate <=> ADP + Phosphoenolpyruvate + CO2 (R00341, EC 4.1.1.49). Catalysed by phosphoenolpyruvate carboxykinase (ATP): pckA (M9782_00035).
(2) Phosphoenolpyruvate <=> 2-Phospho-D-glycerate. Reaction R00658 (eno), as in step 9 of module M00001.
(3) 2-Phospho-D-glycerate <=> 3-Phospho-D-glycerate. Reaction R01518 (gpmA, gpmB), as in step 8 of module M00001.
(4) 3-Phospho-D-glycerate <=> 3-Phospho-D-glyceroyl phosphate. Reaction R01512 (pgk), as in step 7 of module M00001.
(5) 3-Phospho-D-glyceroyl phosphate <=> D-Glyceraldehyde 3-phosphate. Reaction R01061 (gapA), as in step 6 of module M00001.
(6) D-Glyceraldehyde 3-phosphate <=> Glycerone phosphate. Reaction R01015 (tpiA, M9782_06385), as in step 5 of module M00001.
(7) Glycerone phosphate + D-Glyceraldehyde 3-phosphate <=> D-Fructose 1,6-bisphosphate. Reaction R01068 (M9782_03985, M9782_03990, fbaA), as in step 4 of module M00001.
(8) D-Fructose 1,6-bisphosphate => D-Fructose 6-phosphate. D-Fructose 1,6-bisphosphate + H2O <=> D-Fructose 6-phosphate + Orthophosphate (R00762, EC 3.1.3.11). Catalysed by fructose-1,6-bisphosphatase II: glpX (M9782_01060); fructose-1,6-bisphosphatase I: fbp (M9782_20865).

## Pyruvate oxidation, pyruvate => acetyl-CoA (module M00307, complete in this genome)
(1) Pyruvate + Thiamin diphosphate => 2-(alpha-Hydroxyethyl)thiamine diphosphate. Pyruvate + Thiamin diphosphate <=> 2-(alpha-Hydroxyethyl)thiamine diphosphate + CO2 (R00014, EC 1.2.4.1). Catalysed by pyruvate dehydrogenase E1 component: aceE (M9782_20195).
(2) 2-(alpha-Hydroxyethyl)thiamine diphosphate + Enzyme N6-(lipoyl)lysine <=> [Dihydrolipoyllysine-residue acetyltransferase] S-acetyldihydrolipoyllysine + Thiamin diphosphate (R03270, EC 1.2.4.1). Catalysed by pyruvate dehydrogenase E1 component: aceE.
(3) [Dihydrolipoyllysine-residue acetyltransferase] S-acetyldihydrolipoyllysine <=> Acetyl-CoA + Enzyme N6-(dihydrolipoyl)lysine. Acetyl-CoA + Enzyme N6-(dihydrolipoyl)lysine <=> CoA + [Dihydrolipoyllysine-residue acetyltransferase] S-acetyldihydrolipoyllysine (R02569, EC 2.3.1.12). Catalysed by pyruvate dehydrogenase E2 component (dihydrolipoyllysine-residue acetyltransferase): aceF (M9782_20190).
  Alternative to steps 1-3: Pyruvate => Acetyl-CoA. Pyruvate + CoA + NAD+ <=> Acetyl-CoA + CO2 + NADH + H+ (R00209, EC 1.2.1.104). Catalysed by pyruvate dehydrogenase E1 component: aceE; dihydrolipoyl dehydrogenase: lpdA (M9782_20185); pyruvate dehydrogenase E2 component (dihydrolipoyllysine-residue acetyltransferase): aceF. Alternatively: 2 Reduced ferredoxin + Acetyl-CoA + CO2 + 2 H+ <=> 2 Oxidized ferredoxin + Pyruvate + CoA (R01196, EC 1.2.7.1). Catalysed by pyruvate-ferredoxin/flavodoxin oxidoreductase: nifJ (M9782_06140). Alternatively: Pyruvate + CoA + Oxidized flavodoxin <=> Acetyl-CoA + CO2 + Reduced flavodoxin (R10866, EC 1.2.8.1). Catalysed by pyruvate-ferredoxin/flavodoxin oxidoreductase: nifJ.
(4) Enzyme N6-(dihydrolipoyl)lysine <=> Enzyme N6-(lipoyl)lysine. Enzyme N6-(dihydrolipoyl)lysine + NAD+ <=> Enzyme N6-(lipoyl)lysine + NADH + H+ (R07618, EC 1.8.1.4). Catalysed by dihydrolipoyl dehydrogenase: lpdA.

## Further reactions
  alpha-D-Glucose <=> beta-D-Glucose (R01602, EC 5.1.3.3). Catalysed by aldose 1-epimerase: galM (M9782_08920).
  beta-D-Glucose => beta-D-Glucose 6-phosphate. ATP + beta-D-Glucose <=> ADP + beta-D-Glucose 6-phosphate (R01600, EC 2.7.1.2). Catalysed by glucokinase: glk.
  alpha-D-Glucose 6-phosphate <=> beta-D-Glucose 6-phosphate (R02739, EC 5.1.3.15, 5.3.1.9). Catalysed by glucose-6-phosphate 1-epimerase: M9782_12370; glucose-6-phosphate isomerase: pgi.
  alpha-D-Glucose 6-phosphate <=> beta-D-Fructose 6-phosphate (R02740, EC 5.3.1.9). Catalysed by glucose-6-phosphate isomerase: pgi.
  Pyruvate <=> Phosphoenolpyruvate. ATP + Pyruvate + H2O <=> AMP + Phosphoenolpyruvate + Orthophosphate (R00199, EC 2.7.9.2). Catalysed by pyruvate, water dikinase: ppsA (M9782_14850).
  Acetate => Acetyl-CoA. ATP + Acetate + CoA <=> AMP + Diphosphate + Acetyl-CoA (R00235, EC 6.2.1.1). Catalysed by acetyl-CoA synthetase: acs (M9782_06075).
  Acetaldehyde <=> Acetate. Acetaldehyde + NADP+ + H2O <=> Acetate + NADPH + H+ (R00711, EC 1.2.1.-). Catalysed by aldehyde dehydrogenase: M9782_02735.
  Ethanol <=> Acetaldehyde. Ethanol + NADP+ <=> Acetaldehyde + NADPH + H+ (R00746, EC 1.1.1.2). Catalysed by alcohol/geraniol dehydrogenase (NADP+): M9782_17535; alcohol dehydrogenase (NADP+): M9782_19940, M9782_21010.
  Ethanol <=> Acetaldehyde. Ethanol + NAD+ <=> Acetaldehyde + NADH + H+ (R00754, EC 1.1.1.1). Catalysed by S-(hydroxymethyl)glutathione dehydrogenase / alcohol dehydrogenase: M9782_10810; acetaldehyde dehydrogenase / alcohol dehydrogenase: adhE (M9782_12475); alcohol dehydrogenase, propanol-preferring: adhP (M9782_17545), adhP (M9782_19225).
  D-Glucose 1-phosphate => alpha-D-Glucose. D-Glucose 1-phosphate + H2O <=> alpha-D-Glucose + Orthophosphate (R00947, EC 3.1.3.10). Catalysed by glucose-1-phosphatase: yihX (M9782_02425).
  D-Glucose 1-phosphate <=> alpha-D-Glucose 6-phosphate (R00959, EC 5.4.2.2). Catalysed by phosphoglucomutase: pgm (M9782_08655).
  D-Glucose => alpha-D-Glucose 6-phosphate. Protein N(pi)-phospho-L-histidine + D-Glucose <=> Protein histidine + alpha-D-Glucose 6-phosphate (R02738, EC 2.7.1.199). Catalysed by sugar PTS system EIIA component: crr (M9782_06500); glucose PTS system EIICB or EIICBA component: ptsG (M9782_15060); maltose/glucose PTS system EIICB component: M9782_17640.
  Salicin => Salicin 6-phosphate. Protein N(pi)-phospho-L-histidine + Salicin <=> Protein histidine + Salicin 6-phosphate (R04394, EC 2.7.1.-). Catalysed by beta-glucoside (arbutin/salicin/cellobiose) PTS system EIICB component: ascF (M9782_13150); sugar PTS system EIIA component: crr.
  Salicin 6-phosphate => beta-D-Glucose 6-phosphate. Salicin 6-phosphate + H2O <=> Salicyl alcohol + beta-D-Glucose 6-phosphate (R05134, EC 3.2.1.86). Catalysed by 6-phospho-beta-glucosidase: M9782_01850, M9782_01975, ascB (M9782_05275), M9782_06350, M9782_09210, M9782_09320, M9782_09850, M9782_13145, M9782_14520, ascB (M9782_14760), M9782_19705.
  Arbutin => Arbutin 6-phosphate. Protein N(pi)-phospho-L-histidine + Arbutin <=> Protein histidine + Arbutin 6-phosphate (R05132, EC 2.7.1.-). Catalysed by beta-glucoside (arbutin/salicin/cellobiose) PTS system EIICB component: ascF; sugar PTS system EIIA component: crr.
  Arbutin 6-phosphate => beta-D-Glucose 6-phosphate. Arbutin 6-phosphate + H2O <=> Hydroquinone + beta-D-Glucose 6-phosphate (R05133, EC 3.2.1.86). Catalysed by 6-phospho-beta-glucosidase: M9782_01850, M9782_01975, ascB, M9782_06350, M9782_09210, M9782_09320, M9782_09850, M9782_13145, M9782_14520, M9782_19705.

## Compounds on the reference map, across all species
Pyruvate; Acetyl-CoA; D-Glucose; Acetate; Oxaloacetate; Thiamin diphosphate; Phosphoenolpyruvate; Acetaldehyde; D-Fructose 6-phosphate; D-Glucose 1-phosphate; Glycerone phosphate; D-Glyceraldehyde 3-phosphate; (S)-Lactate; 3-Phospho-D-glycerate; beta-D-Glucose; 3-Phospho-D-glyceroyl phosphate; alpha-D-Glucose; D-Fructose 1,6-bisphosphate; Ethanol; 2-Phospho-D-glycerate; alpha-D-Glucose 6-phosphate; 2,3-Bisphospho-D-glycerate; beta-D-Glucose 6-phosphate; Salicin; 2-(alpha-Hydroxyethyl)thiamine diphosphate; Arbutin; Arbutin 6-phosphate; Salicin 6-phosphate; Enzyme N6-(lipoyl)lysine; Enzyme N6-(dihydrolipoyl)lysine; [Dihydrolipoyllysine-residue acetyltransferase] S-acetyldihydrolipoyllysine

## Modules complete in this genome
  Glycolysis, core module involving three-carbon compounds (M00002)
  Gluconeogenesis, oxaloacetate => fructose-6P (M00003)
  Glycolysis (Embden-Meyerhof pathway), glucose => pyruvate (M00001)
  Pyruvate oxidation, pyruvate => acetyl-CoA (M00307)

## Related pathways
  Citrate cycle (TCA cycle); Pentose phosphate pathway; Starch and sucrose metabolism; Pyruvate metabolism; Propanoate metabolism; Carbon fixation by Calvin cycle
